Pathway: Valine, leucine and isoleucine degradation - Pseudomonas gorinensis
KEGG pathway psk00280
Organism: Pseudomonas gorinensis (Prokaryotes > Bacteria > other Gammaproteobacteria > Pseudomonas)
The steps and any description are KEGG's general ones. This genome's genes are matched to them by orthology.
Only part of this genome's gene assignments is listed here.
Class: Metabolism > Amino acid metabolism

Leucine degradation, leucine => acetoacetate + acetyl-CoA (module M00036, complete in this genome):
1) L-Leucine <=> 4-Methyl-2-oxopentanoate. L-Leucine + 2-Oxoglutarate <=> 4-Methyl-2-oxopentanoate + L-Glutamate (R01090, EC 2.6.1.42). Catalysed by branched-chain amino acid aminotransferase: U771_21030.
2) 4-Methyl-2-oxopentanoate + Enzyme N6-(lipoyl)lysine => [Dihydrolipoyllysine-residue (2-methylpropanoyl)transferase] S-(3-methylbutanoyl)dihydrolipoyllysine. 4-Methyl-2-oxopentanoate + Thiamin diphosphate <=> 3-Methyl-1-hydroxybutyl-ThPP + CO2 (R07601, EC 1.2.4.4). Catalysed by 2-oxoisovalerate dehydrogenase E1 component subunit alpha: U771_21010; 2-oxoisovalerate dehydrogenase E1 component subunit beta: U771_21015. Then: 3-Methyl-1-hydroxybutyl-ThPP + Enzyme N6-(lipoyl)lysine <=> [Dihydrolipoyllysine-residue (2-methylpropanoyl)transferase] S-(3-methylbutanoyl)dihydrolipoyllysine + Thiamin diphosphate (R07602, EC 1.2.4.4). Catalysed by 2-oxoisovalerate dehydrogenase E1 component subunit alpha: U771_21010; 2-oxoisovalerate dehydrogenase E1 component subunit beta: U771_21015.
3) [Dihydrolipoyllysine-residue (2-methylpropanoyl)transferase] S-(3-methylbutanoyl)dihydrolipoyllysine => 3-Methylbutanoyl-CoA + Enzyme N6-(dihydrolipoyl)lysine. 3-Methylbutanoyl-CoA + Enzyme N6-(dihydrolipoyl)lysine <=> CoA + [Dihydrolipoyllysine-residue (2-methylpropanoyl)transferase] S-(3-methylbutanoyl)dihydrolipoyllysine (R04097, EC 2.3.1.168). Catalysed by 2-oxoisovalerate dehydrogenase E2 component (dihydrolipoyl transacylase): U771_21020.
4) Enzyme N6-(dihydrolipoyl)lysine => Enzyme N6-(lipoyl)lysine. Enzyme N6-(dihydrolipoyl)lysine + NAD+ <=> Enzyme N6-(lipoyl)lysine + NADH + H+ (R07618, EC 1.8.1.4). Catalysed by dihydrolipoyl dehydrogenase: U771_10085, U771_21025.
5) From the product of step 3: 3-Methylbutanoyl-CoA => 3-Methylcrotonyl-CoA. 3-Methylbutanoyl-CoA + FAD <=> 3-Methylcrotonyl-CoA + FADH2 (R04095, EC 1.3.8.4, 1.3.8.7). Catalysed by acyl-CoA dehydrogenase: U771_11335, U771_18560, U771_20470, U771_23780; isovaleryl-CoA dehydrogenase: U771_20495.
6) 3-Methylcrotonyl-CoA => 3-Methylglutaconyl-CoA. ATP + 3-Methylcrotonyl-CoA + HCO3- <=> ADP + Orthophosphate + 3-Methylglutaconyl-CoA (R04138, EC 6.4.1.4). Catalysed by 3-methylcrotonyl-CoA carboxylase alpha subunit: U771_20510; 3-methylcrotonyl-CoA carboxylase beta subunit: U771_20500.
7) 3-Methylglutaconyl-CoA <=> (S)-3-Hydroxy-3-methylglutaryl-CoA. (S)-3-Hydroxy-3-methylglutaryl-CoA <=> 3-Methylglutaconyl-CoA + H2O (R02085, EC 4.2.1.18). Catalysed by methylglutaconyl-CoA hydratase: U771_20505.
8) (S)-3-Hydroxy-3-methylglutaryl-CoA => Acetoacetate. (S)-3-Hydroxy-3-methylglutaryl-CoA <=> Acetyl-CoA + Acetoacetate (R01360, EC 4.1.3.4). Catalysed by hydroxymethylglutaryl-CoA lyase: U771_20485.

Further reactions:
  L-Leucine <=> 4-Methyl-2-oxopentanoate. L-Leucine + H2O + NAD+ <=> 4-Methyl-2-oxopentanoate + Ammonia + NADH + H+ (R01088, EC 1.4.1.9). Catalysed by leucine dehydrogenase: U771_06320.
  3-Methyl-2-oxobutanoic acid + Thiamin diphosphate => 2-Methyl-1-hydroxypropyl-ThPP. 3-Methyl-2-oxobutanoic acid + Thiamin diphosphate <=> 2-Methyl-1-hydroxypropyl-ThPP + CO2 (R07599, EC 1.2.4.4). Catalysed by 2-oxoisovalerate dehydrogenase E1 component subunit alpha: U771_21010; 2-oxoisovalerate dehydrogenase E1 component subunit beta: U771_21015.
  2-Methyl-1-hydroxypropyl-ThPP + Enzyme N6-(lipoyl)lysine <=> [Dihydrolipoyllysine-residue (2-methylpropanoyl)transferase] S-(2-methylpropanoyl)dihydrolipoyllysine + Thiamin diphosphate (R07600, EC 1.2.4.4). Catalysed by 2-oxoisovalerate dehydrogenase E1 component subunit alpha: U771_21010; 2-oxoisovalerate dehydrogenase E1 component subunit beta: U771_21015.
  (S)-3-Methyl-2-oxopentanoic acid + Thiamin diphosphate => 2-Methyl-1-hydroxybutyl-ThPP. (S)-3-Methyl-2-oxopentanoic acid + Thiamin diphosphate <=> 2-Methyl-1-hydroxybutyl-ThPP + CO2 (R07603, EC 1.2.4.4). Catalysed by 2-oxoisovalerate dehydrogenase E1 component subunit alpha: U771_21010; 2-oxoisovalerate dehydrogenase E1 component subunit beta: U771_21015.
  Enzyme N6-(lipoyl)lysine + 2-Methyl-1-hydroxybutyl-ThPP => [Dihydrolipoyllysine-residue (2-methylpropanoyl)transferase] S-(2-methylbutanoyl)dihydrolipoyllysine + Thiamin diphosphate. 2-Methyl-1-hydroxybutyl-ThPP + Enzyme N6-(lipoyl)lysine <=> [Dihydrolipoyllysine-residue (2-methylpropanoyl)transferase] S-(2-methylbutanoyl)dihydrolipoyllysine + Thiamin diphosphate (R07604, EC 1.2.4.4). Catalysed by 2-oxoisovalerate dehydrogenase E1 component subunit alpha: U771_21010; 2-oxoisovalerate dehydrogenase E1 component subunit beta: U771_21015.
  [Dihydrolipoyllysine-residue (2-methylpropanoyl)transferase] S-(2-methylbutanoyl)dihydrolipoyllysine => (S)-2-Methylbutanoyl-CoA + Enzyme N6-(dihydrolipoyl)lysine. (S)-2-Methylbutanoyl-CoA + Enzyme N6-(dihydrolipoyl)lysine <=> CoA + [Dihydrolipoyllysine-residue (2-methylpropanoyl)transferase] S-(2-methylbutanoyl)dihydrolipoyllysine (R03174, EC 2.3.1.168). Catalysed by 2-oxoisovalerate dehydrogenase E2 component (dihydrolipoyl transacylase): U771_21020.
  (S)-2-Methylbutanoyl-CoA => 2-Methylbut-2-enoyl-CoA. (S)-2-Methylbutanoyl-CoA + Acceptor <=> 2-Methylbut-2-enoyl-CoA + Reduced acceptor (R03172, EC 1.3.8.1, 1.3.8.7). Catalysed by butyryl-CoA dehydrogenase: U771_15820; acyl-CoA dehydrogenase: U771_11335, U771_18560, U771_20470, U771_23780.
  2-Methylbut-2-enoyl-CoA => (2S,3S)-3-Hydroxy-2-methylbutanoyl-CoA. (2S,3S)-3-Hydroxy-2-methylbutanoyl-CoA <=> 2-Methylbut-2-enoyl-CoA + H2O (R04204, EC 4.2.1.17). Catalysed by enoyl-CoA hydratase: U771_15825, U771_16120; 3-hydroxyacyl-CoA dehydrogenase / enoyl-CoA hydratase / 3-hydroxybutyryl-CoA epimerase: U771_24235; 3-hydroxyacyl-CoA dehydrogenase / enoyl-CoA hydratase / 3-hydroxybutyryl-CoA epimerase / enoyl-CoA isomerase: fadB (U771_08895).
  (2S,3S)-3-Hydroxy-2-methylbutanoyl-CoA <=> 2-Methylacetoacetyl-CoA. (2S,3S)-3-Hydroxy-2-methylbutanoyl-CoA + NAD+ <=> 2-Methylacetoacetyl-CoA + NADH + H+ (R04203, EC 1.1.1.35). Catalysed by 3-hydroxyacyl-CoA dehydrogenase / enoyl-CoA hydratase / 3-hydroxybutyryl-CoA epimerase: U771_24235; 3-hydroxyacyl-CoA dehydrogenase / enoyl-CoA hydratase / 3-hydroxybutyryl-CoA epimerase / enoyl-CoA isomerase: fadB.
  2-Methylacetoacetyl-CoA => Propanoyl-CoA + Acetyl-CoA. Propanoyl-CoA + Acetyl-CoA <=> CoA + 2-Methylacetoacetyl-CoA (R00927, EC 2.3.1.16). Catalysed by acetyl-CoA acyltransferase: fadA (U771_08900), U771_22515.
  Acetyl-CoA <=> Acetoacetyl-CoA. 2 Acetyl-CoA <=> CoA + Acetoacetyl-CoA (R00238, EC 2.3.1.16, 2.3.1.9). Catalysed by acetyl-CoA C-acetyltransferase: U771_03610, U771_11180, U771_11785, U771_15815, U771_18800, U771_24240; acetyl-CoA acyltransferase: fadA, U771_22515.
  [Dihydrolipoyllysine-residue (2-methylpropanoyl)transferase] S-(2-methylpropanoyl)dihydrolipoyllysine => 2-Methylpropanoyl-CoA + Enzyme N6-(dihydrolipoyl)lysine. 2-Methylpropanoyl-CoA + Enzyme N6-(dihydrolipoyl)lysine <=> CoA + [Dihydrolipoyllysine-residue (2-methylpropanoyl)transferase] S-(2-methylpropanoyl)dihydrolipoyllysine (R02662, EC 2.3.1.168). Catalysed by 2-oxoisovalerate dehydrogenase E2 component (dihydrolipoyl transacylase): U771_21020.
  2-Methylpropanoyl-CoA => 2-Methylprop-2-enoyl-CoA. 2-Methylpropanoyl-CoA + Acceptor <=> 2-Methylprop-2-enoyl-CoA + Reduced acceptor (R02661, EC 1.3.8.1, 1.3.8.7). Catalysed by butyryl-CoA dehydrogenase: U771_15820; acyl-CoA dehydrogenase: U771_11335, U771_18560, U771_20470, U771_23780.
  2-Methylprop-2-enoyl-CoA => (S)-3-Hydroxyisobutyryl-CoA. 2-Methylprop-2-enoyl-CoA + H2O <=> (S)-3-Hydroxyisobutyryl-CoA (R04224, EC 4.2.1.17). Catalysed by enoyl-CoA hydratase: U771_15825, U771_16120; 3-hydroxyacyl-CoA dehydrogenase / enoyl-CoA hydratase / 3-hydroxybutyryl-CoA epimerase: U771_24235; 3-hydroxyacyl-CoA dehydrogenase / enoyl-CoA hydratase / 3-hydroxybutyryl-CoA epimerase / enoyl-CoA isomerase: fadB.
  (S)-3-Hydroxyisobutyrate <=> (S)-Methylmalonate semialdehyde. (S)-3-Hydroxyisobutyrate + NAD+ <=> (S)-Methylmalonate semialdehyde + NADH + H+ (R05066, EC 1.1.1.31). Catalysed by 3-hydroxyisobutyrate dehydrogenase: U771_26845.
  (S)-Methylmalonate semialdehyde => Methylmalonate. (S)-Methylmalonate semialdehyde + NAD+ + H2O <=> Methylmalonate + NADH + H+ (R03869, EC 1.2.1.3). Catalysed by aldehyde dehydrogenase (NAD+): U771_11550, U771_16265, U771_21550.
  3-Methylcrotonyl-CoA <=> 3-Hydroxyisovaleryl-CoA. 3-Hydroxyisovaleryl-CoA <=> 3-Methylcrotonyl-CoA + H2O (R04137, EC 4.2.1.17). Catalysed by enoyl-CoA hydratase: U771_15825, U771_16120; 3-hydroxyacyl-CoA dehydrogenase / enoyl-CoA hydratase / 3-hydroxybutyryl-CoA epimerase: U771_24235; 3-hydroxyacyl-CoA dehydrogenase / enoyl-CoA hydratase / 3-hydroxybutyryl-CoA epimerase / enoyl-CoA isomerase: fadB.
  Acetoacetate <=> Acetoacetyl-CoA. Succinyl-CoA + Acetoacetate <=> Succinate + Acetoacetyl-CoA (R00410, EC 2.8.3.5). Catalysed by 3-oxoacid CoA-transferase subunit A: U771_11190; 3-oxoacid CoA-transferase subunit B: U771_11185.
  Acetoacetate => Acetoacetyl-CoA. ATP + Acetoacetate + CoA <=> AMP + Diphosphate + Acetoacetyl-CoA (R01357, EC 6.2.1.16). Catalysed by acetoacetyl-CoA synthetase: U771_14215.
  L-Valine <=> 3-Methyl-2-oxobutanoic acid. L-Valine + 2-Oxoglutarate <=> 3-Methyl-2-oxobutanoic acid + L-Glutamate (R01214, EC 2.6.1.42). Catalysed by branched-chain amino acid aminotransferase: U771_21030.
  L-Valine <=> 3-Methyl-2-oxobutanoic acid. L-Valine + H2O + NAD+ <=> 3-Methyl-2-oxobutanoic acid + Ammonia + NADH + H+ (R01434, EC 1.4.1.9). Catalysed by leucine dehydrogenase: U771_06320.
  2-Methyl-3-oxopropanoate => Propanoyl-CoA. 2-Methyl-3-oxopropanoate + CoA + NAD+ <=> Propanoyl-CoA + CO2 + NADH + H+ (R00922, EC 1.2.1.27). Catalysed by malonate-semialdehyde dehydrogenase (acetylating) / methylmalonate-semialdehyde dehydrogenase: U771_03720, U771_12350, U771_26850.
  L-Isoleucine <=> (S)-3-Methyl-2-oxopentanoic acid. L-Isoleucine + 2-Oxoglutarate <=> (S)-3-Methyl-2-oxopentanoic acid + L-Glutamate (R02199, EC 2.6.1.42). Catalysed by branched-chain amino acid aminotransferase: U771_21030.
  L-3-Aminoisobutanoate <=> (S)-Methylmalonate semialdehyde. L-Alanine + (S)-Methylmalonate semialdehyde <=> Pyruvate + L-3-Aminoisobutanoate (R04187, EC 2.6.1.18). Catalysed by beta-alanine--pyruvate transaminase: U771_03715.
  L-3-Aminoisobutanoate <=> (S)-Methylmalonate semialdehyde. L-3-Aminoisobutanoate + 2-Oxoglutarate <=> (S)-Methylmalonate semialdehyde + L-Glutamate (R04188, EC 2.6.1.22). Catalysed by 4-aminobutyrate aminotransferase / (S)-3-amino-2-methylpropionate transaminase / 5-aminovalerate transaminase: U771_06810, U771_11590.

Modules complete in this genome:
  Leucine degradation, leucine => acetoacetate + acetyl-CoA (M00036)
